Organism: Pseudoroseomonas cervicalis ATCC 49957. Proteins placed by automatic annotation (unreviewed entries).

Sub-pathway: L-cysteine from L-serine
Step 1 of 2: serine O-acetyltransferase (EC 2.3.1.30). Genes: cysE (HMPREF0731_3701, D5RRI9)
  L-serine + acetyl-CoA = O-acetyl-L-serine + CoA [RHEA:24560]

Pathway: L-cysteine biosynthesis (amino-acid biosynthesis) in Pseudoroseomonas cervicalis ATCC 49957.
